Pathway: Amino sugar and nucleotide sugar metabolism - Marilutibacter alkalisoli
KEGG pathway lyj00520
Organism: Marilutibacter alkalisoli (Prokaryotes > Bacteria > other Gammaproteobacteria > Marilutibacter)
The steps and any description are KEGG's general ones. This genome's genes are matched to them by orthology.
Class: Metabolism > Glycan biosynthesis and metabolism

[UDP-MurNAc biosynthesis, Fru-6P => UDP-MurNAc (module M00995, complete in this genome)]
1) D-Fructose 6-phosphate => D-Glucosamine 6-phosphate. L-Glutamine + D-Fructose 6-phosphate <=> L-Glutamate + D-Glucosamine 6-phosphate (R00768, EC 2.6.1.16). Catalysed by glutamine---fructose-6-phosphate transaminase (isomerizing): glmS (FKV23_02110), FKV23_16195.
2) D-Glucosamine 6-phosphate <=> alpha-D-Glucosamine 1-phosphate. alpha-D-Glucosamine 1-phosphate <=> D-Glucosamine 6-phosphate (R02060, EC 5.4.2.10). Catalysed by phosphoglucosamine mutase: glmM (FKV23_06675).
3) alpha-D-Glucosamine 1-phosphate => N-Acetyl-alpha-D-glucosamine 1-phosphate. Acetyl-CoA + alpha-D-Glucosamine 1-phosphate <=> CoA + N-Acetyl-alpha-D-glucosamine 1-phosphate (R05332, EC 2.3.1.157). Catalysed by bifunctional UDP-N-acetylglucosamine pyrophosphorylase / glucosamine-1-phosphate N-acetyltransferase: glmU (FKV23_02055).
4) N-Acetyl-alpha-D-glucosamine 1-phosphate => UDP-N-acetyl-alpha-D-glucosamine. UTP + N-Acetyl-alpha-D-glucosamine 1-phosphate <=> Diphosphate + UDP-N-acetyl-alpha-D-glucosamine (R00416, EC 2.7.7.23). Catalysed by bifunctional UDP-N-acetylglucosamine pyrophosphorylase / glucosamine-1-phosphate N-acetyltransferase: glmU.
5) UDP-N-acetyl-alpha-D-glucosamine => UDP-N-acetyl-3-(1-carboxyvinyl)-D-glucosamine. Phosphoenolpyruvate + UDP-N-acetyl-alpha-D-glucosamine <=> UDP-N-acetyl-3-(1-carboxyvinyl)-D-glucosamine + Orthophosphate (R00660, EC 2.5.1.7). Catalysed by UDP-N-acetylglucosamine 1-carboxyvinyltransferase: murA (FKV23_03940).
6) UDP-N-acetyl-3-(1-carboxyvinyl)-D-glucosamine => UDP-N-acetylmuramate. UDP-N-acetylmuramate + NAD+ <=> UDP-N-acetyl-3-(1-carboxyvinyl)-D-glucosamine + NADH + H+ (R03191, EC 1.3.1.98). Catalysed by UDP-N-acetylmuramate dehydrogenase: murB (FKV23_10540). Alternatively: UDP-N-acetylmuramate + NADP+ <=> UDP-N-acetyl-3-(1-carboxyvinyl)-D-glucosamine + NADPH + H+ (R03192, EC 1.3.1.98). Catalysed by UDP-N-acetylmuramate dehydrogenase: murB.

[UDP-MurNAc biosynthesis, anhMurNAc => UDP-MurNAc (module M00996, complete in this genome)]
1) 1,6-Anhydro-N-acetyl-beta-muramate => N-Acetylmuramic acid 6-phosphate. ATP + 1,6-Anhydro-N-acetyl-beta-muramate + H2O <=> ADP + N-Acetylmuramic acid 6-phosphate (R12755, EC 2.7.1.170). Catalysed by anhydro-N-acetylmuramic acid kinase: FKV23_01000.
2) N-Acetylmuramic acid 6-phosphate => N-Acetylmuramate. N-Acetylmuramic acid 6-phosphate + H2O <=> N-Acetylmuramate + Orthophosphate (R11785, EC 3.1.3.105). Catalysed by N-acetyl-D-muramate 6-phosphate phosphatase: gph (FKV23_10235).
3) N-Acetylmuramate => N-Acetylmuramic acid alpha-1-phosphate. N-Acetylmuramate + ATP <=> N-Acetylmuramic acid alpha-1-phosphate + ADP (R11024, EC 2.7.1.221). Catalysed by N-acetylmuramate 1-kinase: FKV23_04005.
4) N-Acetylmuramic acid alpha-1-phosphate => UDP-N-acetylmuramate. N-Acetylmuramic acid alpha-1-phosphate + UTP <=> UDP-N-acetylmuramate + Diphosphate (R11025, EC 2.7.7.99). Catalysed by N-acetyl-alpha-D-muramate 1-phosphate uridylyltransferase: FKV23_03995.

[UDP-Glc biosynthesis, Glc => UDP-Glc (module M00549, complete in this genome)]
1) alpha-D-Glucose => alpha-D-Glucose 6-phosphate. ATP + alpha-D-Glucose <=> ADP + alpha-D-Glucose 6-phosphate (R01786, EC 2.7.1.2). Catalysed by glucokinase: FKV23_07625, glk (FKV23_16045), FKV23_16150.
2) alpha-D-Glucose 6-phosphate <=> D-Glucose 1-phosphate. D-Glucose 1-phosphate <=> alpha-D-Glucose 6-phosphate (R00959, EC 5.4.2.2). Catalysed by phosphomannomutase / phosphoglucomutase: FKV23_00970.
3) D-Glucose 1-phosphate <=> UDP-glucose. UTP + D-Glucose 1-phosphate <=> Diphosphate + UDP-glucose (R00289, EC 2.7.7.9). Catalysed by UTP--glucose-1-phosphate uridylyltransferase: galU (FKV23_08265).

[GDP-Man biosynthesis, Fru-6P => GDP-Man (module M01000, complete in this genome)]
1) D-Fructose 6-phosphate <=> D-Mannose 6-phosphate. D-Mannose 6-phosphate <=> D-Fructose 6-phosphate (R00772, EC 5.3.1.8). Catalysed by mannose-1-phosphate guanylyltransferase / mannose-6-phosphate isomerase: FKV23_13700.
2) D-Mannose 6-phosphate <=> D-Mannose 1-phosphate (R01818, EC 5.4.2.8). Catalysed by phosphomannomutase / phosphoglucomutase: FKV23_00970.
3) D-Mannose 1-phosphate <=> GDP-mannose. GTP + D-Mannose 1-phosphate <=> Diphosphate + GDP-mannose (R00885, EC 2.7.7.13). Catalysed by mannose-1-phosphate guanylyltransferase / mannose-6-phosphate isomerase: FKV23_13700.

[UDP-GlcA/GalA biosynthesis, UDP-Glc => UDP-GlcA => UDP-GalA (module M00999, complete in this genome)]
1) UDP-glucose => UDP-glucuronate. UDP-glucose + H2O + 2 NAD+ <=> UDP-glucuronate + 2 NADH + 2 H+ (R00286, EC 1.1.1.22). Catalysed by UDPglucose 6-dehydrogenase: FKV23_07450.
2) UDP-glucuronate <=> UDP-D-galacturonate (R01385, EC 5.1.3.6). Catalysed by UDP-glucuronate 4-epimerase: FKV23_06365, FKV23_16740.

[Further reactions]
  UDP-glucose <=> UDP-alpha-D-galactose (R00291, EC 5.1.3.2). Catalysed by UDP-glucose 4-epimerase: galE (FKV23_06375), FKV23_13775.
  Chitin => N-Acetyl-D-glucosamine. Chitin + H2O <=> N-Acetyl-D-glucosamine + Chitin (R01206, EC 3.2.1.14). Catalysed by chitinase: FKV23_03715.
  N-Acetyl-D-glucosamine 6-phosphate => D-Glucosamine 6-phosphate. N-Acetyl-D-glucosamine 6-phosphate + H2O <=> D-Glucosamine 6-phosphate + Acetate (R02059, EC 3.5.1.25). Catalysed by N-acetylglucosamine-6-phosphate deacetylase: nagA (FKV23_16200).
  N-Acetyl-D-glucosamine => N-Acetyl-alpha-D-glucosamine 1-phosphate. N-Acetyl-D-glucosamine + ATP <=> N-Acetyl-alpha-D-glucosamine 1-phosphate + ADP (R08968, EC 2.7.1.162, 2.7.1.-). Catalysed by N-acetylmuramate 1-kinase: FKV23_04005.
  Chitin => Chitobiose. Chitin + H2O <=> Chitobiose + Chitin (R02334, EC 3.2.1.14). Catalysed by chitinase: FKV23_03715.
  Chitobiose => N-Acetyl-D-glucosamine. Chitobiose + H2O <=> 2 N-Acetyl-D-glucosamine (R00022, EC 3.2.1.52). Catalysed by beta-N-acetylhexosaminidase: nagZ (FKV23_10685); hexosaminidase: FKV23_16140.
  alpha-D-Glucose 6-phosphate <=> beta-D-Fructose 6-phosphate (R02740, EC 5.3.1.9). Catalysed by glucose-6-phosphate isomerase: FKV23_06465.
  alpha-D-Glucose 6-phosphate <=> D-Fructose 6-phosphate (R13199, EC 5.3.1.9). Catalysed by glucose-6-phosphate isomerase: FKV23_06465.
  D-Glucose 1-phosphate => dTDP-glucose. dTTP + D-Glucose 1-phosphate <=> Diphosphate + dTDP-glucose (R02328, EC 2.7.7.24). Catalysed by glucose-1-phosphate thymidylyltransferase: rfbA (FKV23_04235).
  1,4-beta-D-Xylan => D-Xylose. D-Xylose + 1,4-beta-D-Xylan <=> 1,4-beta-D-Xylan + H2O (R01433, EC 3.2.1.37). Catalysed by xylan 1,4-beta-xylosidase: FKV23_01315, FKV23_01645, FKV23_15000.
  Arabinan => L-Arabinose. Arabinan + H2O <=> Arabinan + L-Arabinose (R01762, EC 3.2.1.55). Catalysed by alpha-L-arabinofuranosidase: FKV23_09735, FKV23_15035.
  D-Mannose => D-Mannose 6-phosphate. Protein N(pi)-phospho-L-histidine + D-Mannose <=> Protein histidine + D-Mannose 6-phosphate (R02630, EC 2.7.1.191). Catalysed by mannose PTS system EIIA component: FKV23_03880.
  D-Fructose => D-Fructose 6-phosphate. ATP + D-Fructose <=> ADP + D-Fructose 6-phosphate (R00760, EC 2.7.1.4). Catalysed by fructokinase: FKV23_02905.

[Modules complete in this genome]
  UDP-Glc biosynthesis, Glc => UDP-Glc (M00549)
  UDP-GlcNAc biosynthesis, prokaryotes, Fru-6P => UDP-GlcNAc (M00909)
  UDP-MurNAc biosynthesis, Fru-6P => UDP-MurNAc (M00995)
  UDP-GlcA/GalA biosynthesis, UDP-Glc => UDP-GlcA => UDP-GalA (M00999)
  UDP-MurNAc biosynthesis, anhMurNAc => UDP-MurNAc (M00996)
  GDP-Man biosynthesis, Fru-6P => GDP-Man (M01000)
